# Nucleotide excision repair - Tateyamaria omphalii
KEGG pathway tom03420
Organism: Tateyamaria omphalii (Prokaryotes > Bacteria > Alphaproteobacteria > Tateyamaria)
Projected from a reference pathway through KEGG orthologs, so not all of it need apply to this organism.
Class: Genetic Information Processing > Replication and repair

Nucleotide excision repair (NER) is a mechanism to recognize and repair bulky DNA damage caused by compounds, environmental carcinogens, and exposure to UV-light. In humans hereditary defects in the NER pathway are linked to at least three diseases: xeroderma pigmentosum (XP), Cockayne syndrome (CS), and trichothiodystrophy (TTD). The repair of damaged DNA involves at least 30 polypeptides within two different sub-pathways of NER known as transcription-coupled repair (TCR-NER) and global genome repair (GGR-NER). TCR refers to the expedited repair of lesions located in the actively transcribed strand of genes by RNA polymerase II (RNAP II). In GGR-NER the first step of damage recognition involves XPC-hHR23B complex together with XPE complex (in prokaryotes, uvrAB complex). The following steps of GGR-NER and TCR-NER are similar.

Genes
* BWR18_07685: transcription-repair coupling factor [K03723; EC 5.6.2.4]
* BWR18_05385: excinuclease ABC subunit A [K03701]
* BWR18_00010: excinuclease ABC subunit B [K03702]
* BWR18_12025: excinuclease ABC subunit C [K03703]
* BWR18_09305: DNA helicase II [K03657; EC 5.6.2.4]
* BWR18_15660: DNA polymerase I [K02335; EC 2.7.7.7]
* BWR18_07995: DNA ligase (NAD(+)) LigA [K01972; EC 6.5.1.2]
